A KEGG organism pathway
Organism: Legionella lansingensis (Prokaryotes > Bacteria > other Gammaproteobacteria > Legionella)
The steps and any description are KEGG's general ones. This genome's genes are matched to them by orthology.

Reaction sequence 1
1) Pantothenate => D-4'-Phosphopantothenate. ATP + Pantothenate <=> ADP + D-4'-Phosphopantothenate (R03018, EC 2.7.1.33). Catalysed by type III pantothenate kinase: coaX (44548918_00809).
2) D-4'-Phosphopantothenate => (R)-4'-Phosphopantothenoyl-L-cysteine. CTP + D-4'-Phosphopantothenate + L-Cysteine <=> CMP + Diphosphate + (R)-4'-Phosphopantothenoyl-L-cysteine (R04231, EC 6.3.2.5). Catalysed by phosphopantothenoylcysteine decarboxylase / phosphopantothenate---cysteine ligase: coaBC (44548918_00388).
3) (R)-4'-Phosphopantothenoyl-L-cysteine => Pantetheine 4'-phosphate. (R)-4'-Phosphopantothenoyl-L-cysteine <=> Pantetheine 4'-phosphate + CO2 (R03269, EC 4.1.1.36). Catalysed by phosphopantothenoylcysteine decarboxylase / phosphopantothenate---cysteine ligase: coaBC.
4) Pantetheine 4'-phosphate <=> Dephospho-CoA. ATP + Pantetheine 4'-phosphate <=> Diphosphate + Dephospho-CoA (R03035, EC 2.7.7.3). Catalysed by pantetheine-phosphate adenylyltransferase: coaD (44548918_02430).
5) Dephospho-CoA => CoA. ATP + Dephospho-CoA <=> ADP + CoA (R00130, EC 2.7.1.24). Catalysed by dephospho-CoA kinase: coaE (44548918_01416).

Reaction sequence 2 (genes listed for only part of it)
1) L-Valine <=> 3-Methyl-2-oxobutanoic acid. Reaction R01214. No gene is listed for this step.
2) 3-Methyl-2-oxobutanoic acid => 2-Dehydropantoate. 5,10-Methylenetetrahydrofolate + 3-Methyl-2-oxobutanoic acid + H2O <=> Tetrahydrofolate + 2-Dehydropantoate (R01226, EC 2.1.2.11). Catalysed by 3-methyl-2-oxobutanoate hydroxymethyltransferase: panB (44548918_02462).
3) 2-Dehydropantoate <=> (R)-Pantoate. Reaction R02472. No gene is listed for this step.
4) New starting compound: L-Aspartate => beta-Alanine. L-Aspartate <=> beta-Alanine + CO2 (R00489, EC 4.1.1.11). Catalysed by aspartate 1-decarboxylase: panD (44548918_00274).
5) (R)-Pantoate + beta-Alanine => Pantothenate. ATP + (R)-Pantoate + beta-Alanine <=> AMP + Diphosphate + Pantothenate (R02473, EC 6.3.2.1). Catalysed by pantoate--beta-alanine ligase: panC (44548918_02463).

Further reactions
CoA + Apo-[acyl-carrier protein] => Acyl-carrier protein + Adenosine 3',5'-bisphosphate. CoA + Apo-[acyl-carrier protein] <=> Adenosine 3',5'-bisphosphate + Acyl-carrier protein (R01625, EC 2.7.8.-). Catalysed by 4'-phosphopantetheinyl transferase: psf-1 (44548918_01732).
Pyruvate => (S)-2-Acetolactate. (S)-2-Acetolactate + CO2 <=> 2 Pyruvate (R00226, EC 2.2.1.6). Catalysed by acetolactate synthase I/II/III large subunit: budB_1 (44548918_00329), budB_2 (44548918_02638).
Pantetheine => Pantetheine 4'-phosphate. ATP + Pantetheine <=> ADP + Pantetheine 4'-phosphate (R02971, EC 2.7.1.33). Catalysed by type III pantothenate kinase: coaX.
N-((R)-Pantothenoyl)-L-cysteine => (R)-4'-Phosphopantothenoyl-L-cysteine. ATP + N-((R)-Pantothenoyl)-L-cysteine <=> ADP + (R)-4'-Phosphopantothenoyl-L-cysteine (R04391, EC 2.7.1.33). Catalysed by type III pantothenate kinase: coaX.

This pathway is Pantothenate and CoA biosynthesis - Legionella lansingensis.
KEGG pathway llg00770
Class: Metabolism > Metabolism of cofactors and vitamins

Modules complete in this genome
Coenzyme A biosynthesis, pantothenate => CoA (M00120)
